Purine catabolism in Citrobacter amalonaticus FDAARGOS 122
Subsystem of AGORA2 Citrobacter amalonaticus FDAARGOS 122, a genome-scale metabolic model of Citrobacter amalonaticus FDAARGOS 122, version 2.01. It holds 12 reactions and 16 genes.

- 5-amino-1-(5-phospho-D-ribosyl)imidazole-4-carboxylate + H+ => 5-amino-1-(5-phospho-D-ribosyl)imidazole + CO2 in the cytosol. 5aizc decarboxylase (EC 4.1.1.21), encoded by (Citrobacter_amalonaticus_FDAARGOS_122__.RAST.CDS.2970 and Citrobacter_amalonaticus_FDAARGOS_122__.RAST.CDS.2971) or Citrobacter_amalonaticus_FDAARGOS_122__.RAST.CDS.2970 or Citrobacter_amalonaticus_FDAARGOS_122__.RAST.CDS.2971.
- Adenosine + H2O + H+ => Inosine + Ammonium in the cytosol. Adenosine Deaminase (EC 3.5.4.4), encoded by Citrobacter_amalonaticus_FDAARGOS_122__.RAST.CDS.3951.
- Inosine + phosphate <=> Hypoxanthine + alpha-D-Ribose 1-phosphate in the cytosol. Purine-Nucleoside Phosphorylase (Inosine) (EC 2.4.2.1, 2.4.2.15), encoded by (Citrobacter_amalonaticus_FDAARGOS_122__.RAST.CDS.980 or Citrobacter_amalonaticus_FDAARGOS_122__.RAST.CDS.3756) or Citrobacter_amalonaticus_FDAARGOS_122__.RAST.CDS.427.
- Deoxyinosine + phosphate <=> 2-Deoxy-D-ribose 1-phosphate + Hypoxanthine in the cytosol. Purine-Nucleoside Phosphorylase (Deoxyinosine) (EC 2.4.2.1, 2.4.2.4), encoded by (Citrobacter_amalonaticus_FDAARGOS_122__.RAST.CDS.980 or Citrobacter_amalonaticus_FDAARGOS_122__.RAST.CDS.3756) or Citrobacter_amalonaticus_FDAARGOS_122__.RAST.CDS.427.
- 2-deoxyadenosine + phosphate <=> 2-Deoxy-D-ribose 1-phosphate + Adenine in the cytosol. Purine-Nucleoside Phosphorylase (Deoxyadenosine) (EC 2.4.2.1), encoded by (Citrobacter_amalonaticus_FDAARGOS_122__.RAST.CDS.3756 or Citrobacter_amalonaticus_FDAARGOS_122__.RAST.CDS.980) or Citrobacter_amalonaticus_FDAARGOS_122__.RAST.CDS.427.
- Deoxyguanosine + phosphate <=> 2-Deoxy-D-ribose 1-phosphate + Guanine in the cytosol. Purine-Nucleoside Phosphorylase (Deoxyguanosine) (EC 2.4.2.1, 2.4.2.4), encoded by (Citrobacter_amalonaticus_FDAARGOS_122__.RAST.CDS.980 or Citrobacter_amalonaticus_FDAARGOS_122__.RAST.CDS.3756) or Citrobacter_amalonaticus_FDAARGOS_122__.RAST.CDS.427.
- Guanine + H2O + H+ => Ammonium + Xanthine in the cytosol. Guanine Deaminase (EC 3.5.4.3), encoded by Citrobacter_amalonaticus_FDAARGOS_122__.RAST.CDS.943.
- Diphosphate + Xanthosine 5-phosphate <=> 5-Phospho-alpha-D-ribose 1-diphosphate + Xanthine in the cytosol. Xanthine phosphoribosyltransferase, reversible (EC 2.4.2.22, 2.4.2.8), encoded by Citrobacter_amalonaticus_FDAARGOS_122__.RAST.CDS.2630 or Citrobacter_amalonaticus_FDAARGOS_122__.RAST.CDS.2717.
- H2O + NAD+ + Xanthine => H+ + NADH + Urate in the cytosol. Xanthine:NAD+ Oxidoreductase (EC 1.17.1.4), encoded by Citrobacter_amalonaticus_FDAARGOS_122__.RAST.CDS.928 and Citrobacter_amalonaticus_FDAARGOS_122__.RAST.CDS.926 and Citrobacter_amalonaticus_FDAARGOS_122__.RAST.CDS.927.
- Guanosine + phosphate <=> Guanine + alpha-D-Ribose 1-phosphate in the cytosol. Purine-Nucleoside Phosphorylase (Guanosine) (EC 2.4.2.1, 2.4.2.15), encoded by (Citrobacter_amalonaticus_FDAARGOS_122__.RAST.CDS.980 or Citrobacter_amalonaticus_FDAARGOS_122__.RAST.CDS.3756) or Citrobacter_amalonaticus_FDAARGOS_122__.RAST.CDS.427.
- Adenosine + H2O => Adenine + D-ribose in the cytosol. adenosine hydrolase (EC 3.2.2.8), encoded by Citrobacter_amalonaticus_FDAARGOS_122__.RAST.CDS.2525 or Citrobacter_amalonaticus_FDAARGOS_122__.RAST.CDS.2953.
- H2O + IMP => Inosine + phosphate in the cytosol. 5-Nucleotidase (IMP) (EC 3.1.3.5, 3.1.3.99), encoded by Citrobacter_amalonaticus_FDAARGOS_122__.RAST.CDS.560 or Citrobacter_amalonaticus_FDAARGOS_122__.RAST.CDS.2948.

Genes: Citrobacter_amalonaticus_FDAARGOS_122__.RAST.CDS.2970, Citrobacter_amalonaticus_FDAARGOS_122__.RAST.CDS.2971, Citrobacter_amalonaticus_FDAARGOS_122__.RAST.CDS.3951, Citrobacter_amalonaticus_FDAARGOS_122__.RAST.CDS.2525, Citrobacter_amalonaticus_FDAARGOS_122__.RAST.CDS.2953, Citrobacter_amalonaticus_FDAARGOS_122__.RAST.CDS.943, Citrobacter_amalonaticus_FDAARGOS_122__.RAST.CDS.560, Citrobacter_amalonaticus_FDAARGOS_122__.RAST.CDS.2948, Citrobacter_amalonaticus_FDAARGOS_122__.RAST.CDS.3756, Citrobacter_amalonaticus_FDAARGOS_122__.RAST.CDS.980, Citrobacter_amalonaticus_FDAARGOS_122__.RAST.CDS.427, Citrobacter_amalonaticus_FDAARGOS_122__.RAST.CDS.2630, Citrobacter_amalonaticus_FDAARGOS_122__.RAST.CDS.2717, Citrobacter_amalonaticus_FDAARGOS_122__.RAST.CDS.928, Citrobacter_amalonaticus_FDAARGOS_122__.RAST.CDS.926, Citrobacter_amalonaticus_FDAARGOS_122__.RAST.CDS.927